Nitrotoluene degradation - Paenibacillus terrae
KEGG pathway pta00633
Organism: Paenibacillus terrae (Prokaryotes > Bacteria > Bacilli > Paenibacillus)
Derived from the reference map by orthology, which does not show that the pathway is active here.
Class: Metabolism > Xenobiotics biodegradation and metabolism

## Reactions
  Trinitrotoluene => 4-Hydroxylamino-2,6-dinitrotoluene. Trinitrotoluene + 2 NADPH + 2 H+ <=> 4-Hydroxylamino-2,6-dinitrotoluene + 2 NADP+ + H2O (R08014, EC 1.-.-.-). Catalysed by N-ethylmaleimide reductase: HPL003_10725.
  2,4-Diamino-6-nitrotoluene <=> 2,4-Diamino-6-hydroxylaminotoluene (R08034, EC 1.2.7.1). Catalysed by pyruvate ferredoxin oxidoreductase alpha subunit: HPL003_23690; pyruvate ferredoxin oxidoreductase gamma subunit: HPL003_23695.
  Trinitrotoluene => 4-Hydroxylamino-2,6-dinitrotoluene. Trinitrotoluene + 2 NADH + 2 H+ <=> 4-Hydroxylamino-2,6-dinitrotoluene + 2 NAD+ + H2O (R08017, EC 1.-.-.-). Catalysed by N-ethylmaleimide reductase: HPL003_10725.
  Trinitrotoluene => 2-Hydroxylamino-4,6-dinitrotoluene. Trinitrotoluene + 2 NADH + 2 H+ <=> 2-Hydroxylamino-4,6-dinitrotoluene + 2 NAD+ + H2O (R08042, EC 1.-.-.-). Catalysed by N-ethylmaleimide reductase: HPL003_10725.
